Organism: Oryza alta
Source: MapMan bin assignment (PLAZA 5.0)

Phosphomannose isomerase (4):
GWHGAZTO012653, GWHGAZTO041421, GWHGAZTO053102, GWHGAZTO064692

Phosphomannomutase (2):
GWHGAZTO032174, GWHGAZTO046135

GDP-D-mannose pyrophosphorylase (4):
GWHGAZTO023279, GWHGAZTO001715, GWHGAZTO058259, GWHGAZTO005957

GDP-D-mannose-epimerase (2):
GWHGAZTO008566 GWHGAZTO060898

Phosphorylase (4):
GWHGAZTO006457, GWHGAZTO014351, GWHGAZTO058805, GWHGAZTO065882

Phosphatase (2):
GWHGAZTO025242, GWHGAZTO075262

Dehydrogenase (2):
GWHGAZTO015033, GWHGAZTO066873

Dehydrogenase (6):
GWHGAZTO010404, GWHGAZTO010405, GWHGAZTO013643, GWHGAZTO062605, GWHGAZTO065574, GWHGAZTO065575

MapMan bin: Redox homeostasis > ascorbate-based redox regulation > ascorbate metabolism > L-galactose biosynthesis pathway
Identifier: 10.5.6.1
Parent bin: Redox homeostasis > ascorbate-based redox regulation > ascorbate metabolism
Child terms with annotated genes: Redox homeostasis > ascorbate-based redox regulation > ascorbate metabolism > L-galactose biosynthesis pathway > phosphomannose isomerase (PMI) (4); Redox homeostasis > ascorbate-based redox regulation > ascorbate metabolism > L-galactose biosynthesis pathway > phosphomannomutase (PMM) (2); Redox homeostasis > ascorbate-based redox regulation > ascorbate metabolism > L-galactose biosynthesis pathway > GDP-D-mannose pyrophosphorylase (VTC1) (4); Redox homeostasis > ascorbate-based redox regulation > ascorbate metabolism > L-galactose biosynthesis pathway > GDP-D-mannose-epimerase (GME) (2); Redox homeostasis > ascorbate-based redox regulation > ascorbate metabolism > L-galactose biosynthesis pathway > GDP-L-galactose phosphorylase (VTC2/5) (4); Redox homeostasis > ascorbate-based redox regulation > ascorbate metabolism > L-galactose biosynthesis pathway > L-galactose-1-phosphate phosphatase (VTC4) (2); Redox homeostasis > ascorbate-based redox regulation > ascorbate metabolism > L-galactose biosynthesis pathway > L-galactose dehydrogenase (GalDH) (2); Redox homeostasis > ascorbate-based redox regulation > ascorbate metabolism > L-galactose biosynthesis pathway > L-galactono-1,4-lactone dehydrogenase (GLDH) (6)
